Taurine and hypotaurine metabolism - Geobacillus sp. Y412MC52
KEGG pathway gya00430
Organism: Geobacillus sp. Y412MC52 (Prokaryotes > Bacteria > Bacilli > Geobacillus)
Projected from a reference pathway through KEGG orthologs, so not all of it need apply to this organism.
Class: Metabolism > Metabolism of other amino acids

Phosphate acetyltransferase-acetate kinase pathway, acetyl-CoA => acetate (module M00579, complete in this genome)
(1) Acetyl-CoA <=> Acetyl phosphate. Acetyl-CoA + Orthophosphate <=> CoA + Acetyl phosphate (R00230, EC 2.3.1.8). Catalysed by phosphate acetyltransferase: GYMC52_3504; putative phosphotransacetylase: GYMC52_0877.
(2) Acetyl phosphate <=> Acetate. ATP + Acetate <=> ADP + Acetyl phosphate (R00315, EC 2.7.2.1). Catalysed by acetate kinase: GYMC52_2821.

Further reactions
L-Glutamate => 2-Oxoglutarate. L-Glutamate + NAD+ + H2O <=> 2-Oxoglutarate + Ammonia + NADH + H+ (R00243, EC 1.4.1.2). Catalysed by glutamate dehydrogenase: GYMC52_0167, GYMC52_2217.
Taurine => 5-L-Glutamyl-taurine. (5-L-Glutamyl)-peptide + Taurine <=> Peptide + 5-L-Glutamyl-taurine (R01687, EC 2.3.2.2). Catalysed by gamma-glutamyltranspeptidase / glutathione hydrolase: GYMC52_3428.
Taurine + Pyruvate <=> Sulfoacetaldehyde + L-Alanine (R05652, EC 2.6.1.77). Catalysed by taurine-pyruvate aminotransferase: GYMC52_1346.
L-Alanine <=> Pyruvate. L-Alanine + NAD+ + H2O <=> Pyruvate + Ammonia + NADH + H+ (R00396, EC 1.4.1.1). Catalysed by alanine dehydrogenase: GYMC52_2787, GYMC52_3545.

Modules complete in this genome
Phosphate acetyltransferase-acetate kinase pathway, acetyl-CoA => acetate (M00579)
